Gut microbiome atlas model msp_1023: Lysine biosynthesis
Organism: unclassified Candidatus Gastranaerophilales (metagenomic species pangenome msp_1023)
11 reactions.
The model file names no subsystems; reactions are grouped by the subsystem or pathway that their identifiers have in BiGG, VMH, KEGG or MetaCyc, so a group may be only a fragment of its pathway.

reaction | equation | compartment | EC | gene rule | PMID
2-Hydroxybutane-1,2,4-tricarboxylate 2-oxoglutarate-lyase | H2O + Acetyl-CoA + 2-Oxoglutarate -> CoA + H+ + Homocitrate | cytosol | 2.3.3.14, 4.1.3.21 | - | -
N6-Acetyl-LL-2,6-diaminoheptanedioate amidohydrolase | H2O + N-acetyl-LL-2,6-diaminopimelate -> Acetate + LL-2,6-Diaminopimelate | cytosol | 3.5.1.47 | - | -
LL-2,6-Diaminoheptanedioate 2-epimerase | LL-2,6-Diaminopimelate <-> meso-2,6-Diaminopimelate | cytosol | 5.1.1.7 | - | -
meso-2,6-Diaminoheptanedioate carboxy-lyase | H+ + meso-2,6-Diaminopimelate -> CO2 + L-Lysine | cytosol | 4.1.1.20 | - | -
UDP-N-acetylmuramoyl-L-alanyl-D-glutamate:meso-2,6- | ATP + meso-2,6-Diaminopimelate + UDP-N-acetylmuramoyl-L-alanyl-D-glutamate -> ADP + Phosphate + H+ + UDP-N-acetylmuramoyl-L-alanyl-D-gamma-glutamyl-meso-2-6-diaminopimelate | cytosol | 6.3.2.13 | - | -
UDP-N-acetylmuramoyl-L-alanyl-D-glutamyl-meso-2,6- | ATP + Ala-Ala + UDP-N-acetylmuramoyl-L-alanyl-D-gamma-glutamyl-meso-2-6-diaminopimelate -> ADP + Phosphate + H+ + UDP-N-acetylmuramoyl-L-alanyl-D-glutamyl-6-carboxy-L-lysyl-D-alanyl- D-alanine | cytosol | 6.3.2.10, 6.3.2.15 | - | -
LL-2,6-diaminoheptanedioate:2-oxoglutarate aminotransferase | 2-Oxoglutarate + LL-2,6-Diaminopimelate -> H2O + L-Glutamate + H+ + tetrahydrodipicolinate | cytosol | 2.6.1.83 | - | -
Acetyl-L,L-diaminopimelate aminotransferase | 2-Oxoglutarate + N-acetyl-LL-2,6-diaminopimelate <-> L-Glutamate + L-2-Acetamido-6-oxopimelate | cytosol | 2.6.1.- | - | -
Acetyl-CoA:L-2,3,4,5-tetrahydrodipicolinate N2-acetyltransferase | H2O + Acetyl-CoA + tetrahydrodipicolinate <-> CoA + L-2-Acetamido-6-oxopimelate | cytosol | 2.3.1.89 | - | -
2,3,4,5-Tetrahydrodipicolinate:NAD+ oxidoreductase | NAD + tetrahydrodipicolinate <-> NADH + H+ + Dihydrodipicolinate | cytosol | 1.3.1.26 | - | -
2,3,4,5-Tetrahydrodipicolinate:NADP+ oxidoreductase | NADP + tetrahydrodipicolinate <-> NADPH + H+ + Dihydrodipicolinate | cytosol | 1.3.1.26 | - | -